EMBL GEMs Thioalkalivibrio denitrificans ALJD: Glutamate metabolism
Organism: Thioalkalivibrio denitrificans ALJD
6 reactions and 11 genes.
The model file names no subsystems; reactions are grouped by the subsystem or pathway that their identifiers have in BiGG, VMH, KEGG or MetaCyc, so a group may be only a fragment of its pathway.

reaction | equation | compartment | EC | gene rule | PMID
Glutamine synthetase | ATP + L-Glutamate + Ammonium -> ADP + L-Glutamine + H+ + Phosphate | cytosol | 6.3.1.2 | WP_077278032.1 or WP_077280362.1 | -
Glutaminase | L-Glutamine + H2O -> L-Glutamate + Ammonium | cytosol | 6.3.5.5 | WP_077280349.1 | -
Glutamate Decarboxylase | L-Glutamate + H+ -> 4-Aminobutanoate + CO2 | cytosol | 4.1.1.15 | WP_077277599.1 | -
Glutamate dehydrogenase  NAD | L-Glutamate + H2O + Nicotinamide adenine dinucleotide -> 2-Oxoglutarate + H+ + Nicotinamide adenine dinucleotide - reduced + Ammonium | cytosol | 1.4.1.4 | WP_077278161.1 or WP_077278864.1 | -
Glutamate dehydrogenase (NADP) | L-Glutamate + H2O + Nicotinamide adenine dinucleotide phosphate <-> 2-Oxoglutarate + H+ + Nicotinamide adenine dinucleotide phosphate - reduced + Ammonium | cytosol | 1.4.1.4 | WP_077278161.1 or WP_077278864.1 | -
Glutamate synthase (NADPH) | 2-Oxoglutarate + L-Glutamine + H+ + Nicotinamide adenine dinucleotide phosphate - reduced -> 2 L-Glutamate + Nicotinamide adenine dinucleotide phosphate | cytosol | 1.4.1.13 | (WP_077277832.1 and WP_077280258.1) or (WP_077279284.1 and WP_077279937.1) or (WP_077279833.1 and WP_077280258.1) | -